Pathway: Pyrimidine metabolism - Metamycoplasma hyosynoviae
KEGG pathway mhyv00240
Organism: Metamycoplasma hyosynoviae (Prokaryotes > Bacteria > Mycoplasmatota > Metamycoplasma)
Genes are placed on KEGG's reference pathway by orthology. The organism may not use every step.
Class: Metabolism > Nucleotide metabolism

[Pyrimidine ribonucleotide biosynthesis, UMP => UDP/UTP,CDP/CTP (module M00052, partly present)]
1) UMP <=> UDP. ATP + UMP <=> ADP + UDP (R00158, EC 2.7.4.22). Catalysed by uridylate kinase: MHSN_00605.
2) UDP <=> UTP. Reaction R00156. No gene is listed for this step.
3) UTP => CTP. ATP + UTP + Ammonia <=> ADP + Orthophosphate + CTP (R00571, EC 6.3.4.2). Catalysed by CTP synthase: MHSN_01305. Alternatively: ATP + UTP + L-Glutamine + H2O <=> ADP + Orthophosphate + CTP + L-Glutamate (R00573, EC 6.3.4.2). Catalysed by CTP synthase: MHSN_01305.
4) CTP <=> CDP. Reaction R00570. No gene is listed for this step.

[Further reactions]
dTMP => dTDP. ATP + dTMP <=> ADP + dTDP (R02094, EC 2.7.4.9). Catalysed by dTMP kinase: MHSN_02375.
Uracil => UMP. UMP + Diphosphate <=> Uracil + 5-Phospho-alpha-D-ribose 1-diphosphate (R00966, EC 2.4.2.9). Catalysed by uracil phosphoribosyltransferase: MHSN_02000.
Uridine <=> Uracil. Uridine + Orthophosphate <=> Uracil + alpha-D-Ribose 1-phosphate (R01876, EC 2.4.2.2). Catalysed by pyrimidine-nucleoside phosphorylase: deoA (MHSN_02010).
dUMP => dUDP. ATP + dUMP <=> ADP + dUDP (R02098, EC 2.7.4.9). Catalysed by dTMP kinase: MHSN_02375.
Deoxyuridine <=> Uracil. Deoxyuridine + Orthophosphate <=> Uracil + 2-Deoxy-D-ribose 1-phosphate (R02484, EC 2.4.2.2). Catalysed by pyrimidine-nucleoside phosphorylase: deoA.
Thymidine <=> Thymine + 2-Deoxy-D-ribose 1-phosphate. Thymidine + Orthophosphate <=> Thymine + 2-Deoxy-D-ribose 1-phosphate (R01570, EC 2.4.2.2). Catalysed by pyrimidine-nucleoside phosphorylase: deoA.
Cytosine <=> Cytidine. Cytidine + Orthophosphate <=> Cytosine + alpha-D-Ribose 1-phosphate (R02296, EC 2.4.2.2). Catalysed by pyrimidine-nucleoside phosphorylase: deoA.
CMP <=> CDP. ATP + CMP <=> ADP + CDP (R00512, EC 2.7.4.25). Catalysed by CMP/dCMP kinase: MHSN_02140.
dCMP <=> dCDP. ATP + dCMP <=> ADP + dCDP (R01665, EC 2.7.4.25). Catalysed by CMP/dCMP kinase: MHSN_02140.
Deoxycytidine => Deoxyuridine. Deoxycytidine + H2O <=> Deoxyuridine + Ammonia (R02485, EC 3.5.4.5). Catalysed by cytidine deaminase: MHSN_02945.
Cytidine => Uridine. Cytidine + H2O <=> Uridine + Ammonia (R01878, EC 3.5.4.5). Catalysed by cytidine deaminase: MHSN_02945.
P1,P4-Bis(5'-uridyl) tetraphosphate => UTP. P1,P4-Bis(5'-uridyl) tetraphosphate + H2O <=> UTP + UMP (R00969, EC 3.6.1.17). Catalysed by bis(5'-nucleosidyl)-tetraphosphatase: MHSN_02355.
2',3'-Cyclic UMP => 3'-UMP. 2',3'-Cyclic UMP + H2O <=> 3'-UMP (R03538, EC 3.1.4.16). Catalysed by 2',3'-cyclic-nucleotide 2'-phosphodiesterase: MHSN_01100.
2',3'-Cyclic CMP => 3'-CMP. 2',3'-Cyclic CMP + H2O <=> 3'-CMP (R03929, EC 3.1.4.16). Catalysed by 2',3'-cyclic-nucleotide 2'-phosphodiesterase: MHSN_01100.
